EMBL GEMs Hahella ganghwensis DSM 17046: Pyruvate metabolism
Organism: Hahella ganghwensis DSM 17046
11 reactions and 16 genes.
The model file names no subsystems; reactions are grouped by the subsystem or pathway that their identifiers have in BiGG, VMH, KEGG or MetaCyc, so a group may be only a fragment of its pathway.

1. Acetate kinase, EC 2.7.2.15
   Acetate + ATP ⇌ Acetyl phosphate + ADP  (cytosol)
   Genes: WP_020408497.1 or WP_085942876.1

2. Phosphotransacetylase, EC 2.3.1.8
   Acetyl-CoA + Phosphate ⇌ Acetyl phosphate + Coenzyme A  (cytosol)
   Genes: WP_020408498.1

3. Acetyl-CoA synthetase, EC 6.2.1.1
   Acetate + ATP + Coenzyme A → Acetyl-CoA + AMP + Diphosphate  (cytosol)
   Genes: WP_020406892.1 or WP_020408178.1

4. Acetaldehyde dehydrogenase (acetylating), EC 1.2.1.10
   Acetaldehyde + Coenzyme A + Nicotinamide adenine dinucleotide ⇌ Acetyl-CoA + H+ + Nicotinamide adenine dinucleotide - reduced  (cytosol)
   Genes: WP_020405610.1

5. Aldose reductase (acetol)
   Acetol + H+ + Nicotinamide adenine dinucleotide phosphate - reduced → (S)-Propane-1,2-diol + Nicotinamide adenine dinucleotide phosphate  (cytosol)

6. (S)-Malate:(acceptor) oxidoreductase, EC 1.1.5.4
   Flavin adenine dinucleotide oxidized + L-Malate → Flavin adenine dinucleotide reduced + Oxaloacetate  (cytosol)
   Genes: WP_026180328.1

7. Oxaloacetate decarboxylase, EC 4.1.1.3
   H+ + Oxaloacetate → CO2 + Pyruvate  (cytosol)
   Genes: WP_020405110.1 or (WP_020410485.1 and WP_026180390.1 and WP_026180391.1)

8. D-lactate dehydrogenase, EC 1.1.1.28
   D-Lactate + Nicotinamide adenine dinucleotide ⇌ H+ + Nicotinamide adenine dinucleotide - reduced + Pyruvate  (cytosol)
   Genes: WP_020410196.1

9. D-Lactaldehyde NAD+ oxidoreductase (glutathione-formylating)
   Reduced glutathione + D-Lactaldehyde + Nicotinamide adenine dinucleotide ⇌ H+ + (R)-S-Lactoylglutathione + Nicotinamide adenine dinucleotide - reduced  (cytosol)
   Genes: WP_020407156.1

10. Alcohol dehydrogenase  reverse rxn  acetaldehyde   ethanol, EC 1.1.1.71
   Acetaldehyde + H+ + Nicotinamide adenine dinucleotide - reduced → Ethanol + Nicotinamide adenine dinucleotide  (cytosol)
   Genes: WP_020407718.1 or WP_020408879.1 or WP_085942879.1

11. Alcohol dehydrogenase (ethanol), EC 1.1.1.71
   Ethanol + Nicotinamide adenine dinucleotide ⇌ Acetaldehyde + H+ + Nicotinamide adenine dinucleotide - reduced  (cytosol)
   Genes: WP_020407156.1 or WP_020407718.1 or WP_020408879.1 or WP_085942879.1